Dimethylallyl diphosphate biosynthesis in Aliikangiella marina

Class: Isoprenoid biosynthesis. Proteins placed by automatic annotation (unreviewed entries).

Sub-pathway: dimethylallyl diphosphate from (2E)-4-hydroxy-3-methylbutenyl diphosphate
Step 1 of 1: 4-hydroxy-3-methylbut-2-enyl diphosphate reductase (EC 1.17.7.4). Genes: ispH (FLL45_02400, A0A545TI05)
  dimethylallyl diphosphate + 2 oxidized [2Fe-2S]-[ferredoxin] + H2O = (2E)-4-hydroxy-3-methylbut-2-enyl diphosphate + 2 reduced [2Fe-2S]-[ferredoxin] + 2 H(+) [RHEA:24825]
  isopentenyl diphosphate + 2 oxidized [2Fe-2S]-[ferredoxin] + H2O = (2E)-4-hydroxy-3-methylbut-2-enyl diphosphate + 2 reduced [2Fe-2S]-[ferredoxin] + 2 H(+) [RHEA:24488]
